AGORA2 Anaerostipes hadrus ERR1022288: Aminosugar metabolism
Organism: Anaerostipes hadrus ERR1022288
11 reactions and 10 genes.

1. Hexosaminidase, EC 3.2.1.52
   N,N-diacetylchitobiose + H2O <=> 2 N-acetyl-D-glucosamine  (cytosol)
   Genes: ERR1022288.contigs.RAST.CDS.1862
   MetaNetX MNXR5635

2. N-acetylmannosamine 6-phosphate epimerase, EC 5.1.3.9
   N-acetyl-D-mannosamine 6-phosphate(2-) <=> N-acetyl-D-glucosamine 6-phosphate(2-)  (cytosol)
   Genes: ERR1022288.contigs.RAST.CDS.365
   MetaNetX MNXR81674

3. N-Acetylglucosamine-6-Phosphate Deacetylase, EC 3.5.1.25
   N-acetyl-D-glucosamine 6-phosphate(2-) + H2O => Acetate + D-Glucosamine 6-phosphate  (cytosol)
   Genes: ERR1022288.contigs.RAST.CDS.1167
   Rhea 22939; KEGG R02059; MetaNetX MNXR95528

4. Glucosamine-6-Phosphate Deaminase, EC 3.5.99.6
   D-Glucosamine 6-phosphate + H2O => D-Fructose 6-phosphate + Ammonium  (cytosol)
   Genes: ERR1022288.contigs.RAST.CDS.367
   Rhea 12175; KEGG R00765; MetaNetX MNXR99905

5. Glutamine-Fructose-6-Phosphate Transaminase, EC 2.6.1.16
   D-Fructose 6-phosphate + L-glutamine => D-Glucosamine 6-phosphate + L-glutamate  (cytosol)
   Genes: ERR1022288.contigs.RAST.CDS.755
   MetaNetX MNXR100107

6. UDP-N-Acetylglucosamine Diphosphorylase, EC 2.7.7.23
   N-Acetyl-D-glucosamine 1-phosphate + H+ + UTP => Diphosphate + UDP-N-acetyl-alpha-D-glucosamine(2-)  (cytosol)
   Genes: unknown gene and ERR1022288.contigs.RAST.CDS.182
   MetaNetX MNXR105033

7. UDP-N-acetylglucosamine 2-epimerase, EC 5.1.3.14
   UDP-N-acetyl-alpha-D-glucosamine(2-) <=> UDP-N-acetyl-D-mannosamine  (cytosol)
   MetaNetX MNXR55976

8. beta-1,4-N-acetylmannosaminyltransferase, EC 2.4.1.187
   UDP-N-acetyl-D-mannosamine + Undecaprenyl diphospho N-acetyl-glucosamine <=> N-Acetyl-beta-D-mannosaminyl-1,4-N-acetyl-D- glucosaminyldiphosphoundecaprenol + H+ + UDP  (cytosol)
   MetaNetX MNXR71097

9. UDP-N-Acetylglucosamine 4-Epimerase, EC 5.1.3.7
   UDP-N-acetyl-alpha-D-glucosamine(2-) <=> UDP-N-acetyl-D-galactosamine(2-)  (cytosol)
   Genes: ERR1022288.contigs.RAST.CDS.2344 or ERR1022288.contigs.RAST.CDS.1590
   MetaNetX MNXR55978

10. UDP-N-acetylglucosamine 1-carboxyvinyltransferase (EC 2.5.1.7)
   Phosphoenolpyruvate + UDP-N-acetyl-alpha-D-glucosamine(2-) <=> phosphate + UDP-N-acetyl-3-O-(1-carboxyvinyl)-D-glucosamine  (cytosol)
   Genes: ERR1022288.contigs.RAST.CDS.1979
   MetaNetX MNXR55980

11. UDPgalactopyranose mutase, EC 5.4.99.9
   UDP-D-galactose(2-) => UDP-D-galacto-1,4-furanose  (cytosol)
   Genes: ERR1022288.contigs.RAST.CDS.2342
   MetaNetX MNXR55999